A KEGG organism pathway
Organism: Mycolicibacterium wolinskyi str. Jessa 2025
The steps and any description are KEGG's general ones. This genome's genes are matched to them by orthology.
Only part of this genome's gene assignments is listed here.

Reactions
- L-Glutamine => Carbamoyl phosphate. 2 ATP + L-Glutamine + HCO3- + H2O <=> 2 ADP + Orthophosphate + L-Glutamate + Carbamoyl phosphate (R00575, EC 6.3.5.5). Catalysed by carbamoyl-phosphate synthase large subunit: carB (ACOI2T_19865); carbamoyl-phosphate synthase small subunit: carA (ACOI2T_19870).
- Orotidine 5'-phosphate => UMP. Orotidine 5'-phosphate <=> UMP + CO2 (R00965, EC 4.1.1.23). Catalysed by orotidine-5'-phosphate decarboxylase: pyrF (ACOI2T_19860).
- dUTP => dUMP. dUTP + H2O <=> dUMP + Diphosphate (R02100, EC 3.6.1.23). Catalysed by dUTP diphosphatase: dut (ACOI2T_21280).
- dUMP => dTMP. 5,10-Methylenetetrahydrofolate + dUMP + NADPH + H+ <=> Tetrahydrofolate + dTMP + NADP+ (R06613, EC 2.1.1.148). Catalysed by thymidylate synthase (FAD): thyX (ACOI2T_21730).
- Uracil => UMP. UMP + Diphosphate <=> Uracil + 5-Phospho-alpha-D-ribose 1-diphosphate (R00966, EC 2.4.2.9). Catalysed by pyrimidine operon attenuation protein / uracil phosphoribosyltransferase: pyrR (ACOI2T_19890).
- dCTP => dUTP. dCTP + H2O <=> dUTP + Ammonia (R02325, EC 3.5.4.13). Catalysed by dCTP deaminase: dcd (ACOI2T_32605).

Name of this pathway: Pyrimidine metabolism - Mycolicibacterium wolinskyi str. Jessa 2025
KEGG pathway mwj00240
Class: Metabolism > Nucleotide metabolism
